Alanine, aspartate and glutamate metabolism - Ehrlichia chaffeensis Liberty
KEGG pathway echl00250
Organism: Ehrlichia chaffeensis Liberty (Prokaryotes > Bacteria > Alphaproteobacteria > Ehrlichia)
Genes are placed on KEGG's reference pathway by orthology. The organism may not use every step.
Class: Metabolism > Amino acid metabolism

[Reactions]
- L-Glutamate <=> Ammonia + 2-Oxoglutarate. L-Glutamate + NAD+ + H2O <=> 2-Oxoglutarate + Ammonia + NADH + H+ (R00243, EC 1.4.1.2). Catalysed by glutamate dehydrogenase: ECHLIB_0368.
- L-Glutamate => L-Glutamine. ATP + L-Glutamate + Ammonia <=> ADP + Orthophosphate + L-Glutamine (R00253, EC 6.3.1.2). Catalysed by glutamine synthetase: ECHLIB_0175, glnA (ECHLIB_0997).
- L-Glutamine => Ammonia + L-Glutamate. L-Glutamine + H2O <=> L-Glutamate + Ammonia (R00256, EC 3.5.1.2, 6.3.5.5). Catalysed by carbamoyl-phosphate synthase large subunit: carB (ECHLIB_0738); carbamoyl-phosphate synthase small subunit: carA (ECHLIB_0620); phosphoribosylformylglycinamidine synthase subunit PurQ / glutaminase: ECHLIB_0756.
- L-Glutamine => Carbamoyl phosphate. 2 ATP + L-Glutamine + HCO3- + H2O <=> 2 ADP + Orthophosphate + L-Glutamate + Carbamoyl phosphate (R00575, EC 6.3.5.5). Catalysed by carbamoyl-phosphate synthase large subunit: carB; carbamoyl-phosphate synthase small subunit: carA.
- (S)-1-Pyrroline-5-carboxylate <=> L-Glutamate. (S)-1-Pyrroline-5-carboxylate + NAD+ + 2 H2O <=> L-Glutamate + NADH + H+ (R00707, EC 1.2.1.88). Catalysed by RHH-type transcriptional regulator, proline utilization regulon repressor / proline dehydrogenase / delta 1-pyrroline-5-carboxylate dehydrogenase: ECHLIB_0466.
- (S)-1-Pyrroline-5-carboxylate <=> L-Glutamate. (S)-1-Pyrroline-5-carboxylate + NADP+ + 2 H2O <=> L-Glutamate + NADPH + H+ (R00708, EC 1.2.1.88). Catalysed by RHH-type transcriptional regulator, proline utilization regulon repressor / proline dehydrogenase / delta 1-pyrroline-5-carboxylate dehydrogenase: ECHLIB_0466.
- L-Aspartate <=> Oxaloacetate. L-Aspartate + 2-Oxoglutarate <=> Oxaloacetate + L-Glutamate (R00355, EC 2.6.1.1). Catalysed by aspartate aminotransferase: ECHLIB_0400.
- L-Aspartate => N6-(1,2-Dicarboxyethyl)-AMP. GTP + IMP + L-Aspartate <=> GDP + Orthophosphate + N6-(1,2-Dicarboxyethyl)-AMP (R01135, EC 6.3.4.4). Catalysed by adenylosuccinate synthase: purA (ECHLIB_0665).
- N6-(1,2-Dicarboxyethyl)-AMP => Fumarate. N6-(1,2-Dicarboxyethyl)-AMP <=> Fumarate + AMP (R01083, EC 4.3.2.2). Catalysed by adenylosuccinate lyase: purB (ECHLIB_0290).
- L-Aspartate => N-Carbamoyl-L-aspartate. Carbamoyl phosphate + L-Aspartate <=> Orthophosphate + N-Carbamoyl-L-aspartate (R01397, EC 2.1.3.2). Catalysed by aspartate carbamoyltransferase catalytic subunit: pyrB (ECHLIB_0513).
- L-Aspartate => N-(L-Arginino)succinate. ATP + L-Citrulline + L-Aspartate <=> AMP + Diphosphate + N-(L-Arginino)succinate (R01954, EC 6.3.4.5). Catalysed by argininosuccinate synthase: argG (ECHLIB_0454).
- N-(L-Arginino)succinate => Fumarate. N-(L-Arginino)succinate <=> Fumarate + L-Arginine (R01086, EC 4.3.2.1). Catalysed by argininosuccinate lyase: argH (ECHLIB_0217).
